Campylobacter sp. RM5004
========================

Carbohydrate-active enzymes of this genome, by CAZy family (locus or protein name [GenBank protein]).
Taxonomy ID: 1660078
Lineage: cellular organisms; Bacteria; Pseudomonadati; Campylobacterota; Epsilonproteobacteria; Campylobacterales; Campylobacteraceae; Campylobacter; unclassified Campylobacter
Glycoside Hydrolases (GH) in 4 proteins; GlycosylTransferases (GT) in 20 proteins; Carbohydrate Esterases (CE) in 1 proteins; Carbohydrate-Binding Modules (CBM) in 1 proteins

GH3
  AVANS_1469 [ULO02079.1]
GH23
  AVANS_0675 [ULO01306.1]
GH23+CBM50
  AVANS_1058 (MltD) [ULO01683.1]
GH33
  AVANS_0445 [ULO01082.1]
GT2
  AVANS_1844 [ULO02441.1]
  AVANS_1082 [ULO01703.1]
  AVANS_1843 [ULO02440.1]
  AVANS_1845 (WaaV) [ULO02442.1]
GT2+GT2
  AVANS_1071 [ULO01695.1]
  AVANS_1067 [ULO01692.1]
  AVANS_0017 [ULO00682.1]
GT9
  AVANS_0364 (WaaC) [ULO01003.1]
  AVANS_0366 (WaaF) [ULO01005.1]
GT10
  AVANS_1848 (fragment) [ULO02445.1]
  AVANS_1846 (fragment) [ULO02443.1]
GT19
  AVANS_1269 (LpxB) [ULO01888.1]
GT25
  AVANS_1047 [ULO01673.1]
GT28
  AVANS_1172 (MurG) [ULO01791.1]
GT30
  AVANS_1423 (KdtA) [ULO02033.1]
GT42
  AVANS_1842 (CstI) [ULO02439.1]
GT51
  AVANS_1160 (PbpA) [ULO01780.1]
GT107+GT107
  AVANS_1064 (KpsC) [ULO01689.1]
GT119
  AVANS_1377 (RodA) [ULO01993.1]
  AVANS_1173 (FtsW) [ULO01792.1]
CE11
  AVANS_1355 (LpxC) [ULO01971.1]